Pathway: Cationic antimicrobial peptide (CAMP) resistance - Streptococcus ilei I-P16
KEGG pathway sip01503
Organism: Streptococcus ilei I-P16 (Prokaryotes > Bacteria > Bacilli > Streptococcus)
Derived from the reference map by orthology, which does not show that the pathway is active here.
Class: Human Diseases > Drug resistance: antimicrobial

Cationic antimicrobial peptides (CAMPs) play an important role in host defense against microbial infection and are key components of the innate immune response. These are found among all classes of life ranging from prokaryotes to humans. In addition to the natural peptides, thousands of synthetic variants have been produced. CAMPs weaken the integrity of the bacterial inner and outer membranes and subsequently kill bacterial cells. On the other hand, bacteria have developed a number of mechanisms against CAMPs. These resistance mechanisms include decreased affinity to CAMPs by substitution of anionic cell surface constituents with cationic molecules; biosynthesis and crosslinking of cell envelope components; external trapping mechanisms that bind or neutralize the CAMPs by direct secretion of proteins, or the release of CAMPs binding molecules from the host cell surface; membrane efflux pumps; and production of peptidases.

[Interactions and regulation (reference wiring, genes placed by orthology)]
* N597_08915 [dltD] binds N597_08925 [dltB].
* N597_08920 [dltC] binds D-Alanine.

[Genes]
* N597_08645: hypothetical protein [K01448; EC 3.5.1.28]
* N597_08650: glycosyl hydrolase family 25 [K01448; EC 3.5.1.28]
* N597_09130: serine protease [K04771; EC 3.4.21.107]
* N597_06565: peptidyl-prolyl cis-trans isomerase [K03767; EC 5.2.1.8]
* N597_08930: D-alanine--poly(phosphoribitol) ligase [K03367; EC 6.1.1.13]
* N597_08925: D-alanyl-lipoteichoic acid biosynthesis protein DltB [K03739]
* N597_08920: D-alanine--poly(phosphoribitol) ligase [K14188; EC 6.1.1.13]
* N597_08915: D-alanyl-lipoteichoic acid biosynthesis protein DltD [K03740]
